L-rhamnose degradation in Blautia faecicola

Class: Carbohydrate degradation. Proteins placed by automatic annotation (unreviewed entries).

Sub-pathway: glycerone phosphate from L-rhamnose
Step 3 of 3: rhamnulose-1-phosphate aldolase (EC 4.1.2.19). Genes: rhaD (ETP43_05385, A0A4Q1RGE6)
  L-rhamnulose 1-phosphate = (S)-lactaldehyde + dihydroxyacetone phosphate [RHEA:19689]
